# Propanoate metabolism - Legionella oakridgensis
KEGG pathway lok00640
Organism: Legionella oakridgensis (Prokaryotes > Bacteria > other Gammaproteobacteria > Legionella)
Genes are placed on KEGG's reference pathway by orthology. The organism may not use every step.
Class: Metabolism > Carbohydrate metabolism

Reactions:
  Propenoyl-CoA <=> 3-Hydroxypropionyl-CoA. 3-Hydroxypropionyl-CoA <=> Propenoyl-CoA + H2O (R03045, EC 4.2.1.17). Catalysed by 3-hydroxyacyl-CoA dehydrogenase / enoyl-CoA hydratase / 3-hydroxybutyryl-CoA epimerase: fadB (Loa_01510).
  3-Oxopropanoate => Acetyl-CoA. 3-Oxopropanoate + CoA + NAD+ <=> Acetyl-CoA + CO2 + NADH + H+ (R00705, EC 1.2.1.18, 1.2.1.27). Catalysed by malonate-semialdehyde dehydrogenase (acetylating) / methylmalonate-semialdehyde dehydrogenase: Loa_00158.
  3-Oxopropanoate => Acetyl-CoA. 3-Oxopropanoate + CoA + NADP+ <=> Acetyl-CoA + CO2 + NADPH + H+ (R00706, EC 1.2.1.18). Catalysed by malonate-semialdehyde dehydrogenase (acetylating) / methylmalonate-semialdehyde dehydrogenase: Loa_00158.
  Oxaloacetate + Propanoyl-CoA <=> 2-Methylcitrate. 2-Methylcitrate + CoA <=> Propanoyl-CoA + Oxaloacetate + H2O (R00931, EC 2.3.3.5). Catalysed by 2-methylcitrate synthase: prpC (Loa_01671).
  2-Methylcitrate => (Z)-But-2-ene-1,2,3-tricarboxylate. 2-Methylcitrate <=> (Z)-But-2-ene-1,2,3-tricarboxylate + H2O (R04424, EC 4.2.1.79). Catalysed by 2-methylcitrate dehydratase: prpD (Loa_01672).
  (2S,3R)-3-Hydroxybutane-1,2,3-tricarboxylate <=> Succinate. (2S,3R)-3-Hydroxybutane-1,2,3-tricarboxylate <=> Pyruvate + Succinate (R00409, EC 4.1.3.30). Catalysed by methylisocitrate lyase: prpB (Loa_01670).
  Propanoyl-CoA <=> Propionyladenylate. Propionyladenylate + CoA <=> AMP + Propanoyl-CoA (R00926, EC 6.2.1.1). Catalysed by acetyl-CoA synthetase: Loa_02491.
  Propionyladenylate <=> Propanoate. ATP + Propanoate <=> Diphosphate + Propionyladenylate (R01354, EC 6.2.1.1). Catalysed by acetyl-CoA synthetase: Loa_02491.
  Thiamin diphosphate + 2-Oxobutanoate => 2-(alpha-Hydroxypropyl)thiamine diphosphate. 2-Oxobutanoate + Thiamin diphosphate <=> 2-(alpha-Hydroxypropyl)thiamine diphosphate + CO2 (R10996, EC 1.2.4.4). Catalysed by 2-oxoisovalerate dehydrogenase E1 component subunit alpha: Loa_01544; 2-oxoisovalerate dehydrogenase E1 component subunit beta: Loa_01543; 2-oxoisovalerate dehydrogenase E1 component: Loa_00611.
  2-(alpha-Hydroxypropyl)thiamine diphosphate + Enzyme N6-(lipoyl)lysine <=> Enzyme N6-(S-propyldihydrolipoyl)lysine + Thiamin diphosphate (R10997, EC 1.2.4.4). Catalysed by 2-oxoisovalerate dehydrogenase E1 component subunit alpha: Loa_01544; 2-oxoisovalerate dehydrogenase E1 component subunit beta: Loa_01543; 2-oxoisovalerate dehydrogenase E1 component: Loa_00611.
  Enzyme N6-(S-propyldihydrolipoyl)lysine => Enzyme N6-(dihydrolipoyl)lysine + Propanoyl-CoA. Propanoyl-CoA + Enzyme N6-(dihydrolipoyl)lysine <=> CoA + Enzyme N6-(S-propyldihydrolipoyl)lysine (R10998, EC 2.3.1.168). Catalysed by 2-oxoisovalerate dehydrogenase E2 component (dihydrolipoyl transacylase): Loa_01542.
  Enzyme N6-(dihydrolipoyl)lysine => Enzyme N6-(lipoyl)lysine. Enzyme N6-(dihydrolipoyl)lysine + NAD+ <=> Enzyme N6-(lipoyl)lysine + NADH + H+ (R07618, EC 1.8.1.4). Catalysed by dihydrolipoyl dehydrogenase: Loa_02511, Loa_01811.
  Acetyl-CoA => Malonyl-CoA. ATP + Acetyl-CoA + HCO3- <=> ADP + Orthophosphate + Malonyl-CoA (R00742, EC 6.4.1.2). Catalysed by acetyl-CoA carboxylase, biotin carboxylase subunit: Loa_00774; acetyl-CoA carboxylase carboxyl transferase subunit alpha: Loa_01100; acetyl-CoA carboxylase carboxyl transferase subunit beta: Loa_01646; acetyl-CoA carboxylase biotin carboxyl carrier protein: Loa_00776.
  (S)-Methylmalonate semialdehyde => Propanoyl-CoA. (S)-Methylmalonate semialdehyde + CoA + NAD+ <=> Propanoyl-CoA + CO2 + NADH + H+ (R00935, EC 1.2.1.27). Catalysed by malonate-semialdehyde dehydrogenase (acetylating) / methylmalonate-semialdehyde dehydrogenase: Loa_00158.
  Succinate <=> Succinyl-CoA. ATP + Succinate + CoA <=> ADP + Orthophosphate + Succinyl-CoA (R00405, EC 6.2.1.5). Catalysed by succinyl-CoA synthetase alpha subunit: sucD (Loa_00540); succinyl-CoA synthetase beta subunit: sucC (Loa_00539).

Modules complete in this genome:
  Methylcitrate cycle (M00982)
